L-lysine biosynthesis via DAP pathway in Microterricola viridarii

Class: Amino-acid biosynthesis. Proteins placed by automatic annotation (unreviewed entries).

Sub-pathway: (S)-tetrahydrodipicolinate from L-aspartate
Step 1 of 4: aspartate kinase (EC 2.7.2.4). Genes: AWU67_11710 (A0A0X8E2S6), SAMN04489834_3301 (A0A1H1Z3L3)
  L-aspartate + ATP = 4-phospho-L-aspartate + ADP [RHEA:23776]
Step 2 of 4: aspartate-semialdehyde dehydrogenase (EC 1.2.1.11). Genes: asd (AWU67_11705, A0A109QYW4), asd (SAMN04489834_3300, A0A1H1Z345)
  L-aspartate 4-semialdehyde + phosphate + NADP(+) = 4-phospho-L-aspartate + NADPH + H(+) [RHEA:24284]
Step 3 of 4: 4-hydroxy-tetrahydrodipicolinate synthase (EC 4.3.3.7). Genes: dapA (AWU67_08890, A0A0X8E216), dapA (SAMN04489834_2678, A0A1H1X274)
  L-aspartate 4-semialdehyde + pyruvate = (2S,4S)-4-hydroxy-2,3,4,5-tetrahydrodipicolinate + H2O + H(+) [RHEA:34171]
Step 4 of 4: 4-hydroxy-tetrahydrodipicolinate reductase (EC 1.17.1.8). Genes: dapB (AWU67_08935, A0A0X8E3E1), dapB (SAMN04489834_2686, A0A1H1X2J7)
  (S)-2,3,4,5-tetrahydrodipicolinate + NAD(+) + H2O = (2S,4S)-4-hydroxy-2,3,4,5-tetrahydrodipicolinate + NADH + H(+) [RHEA:35323]
  (S)-2,3,4,5-tetrahydrodipicolinate + NADP(+) + H2O = (2S,4S)-4-hydroxy-2,3,4,5-tetrahydrodipicolinate + NADPH + H(+) [RHEA:35331]

Sub-pathway: DL-2,6-diaminopimelate from (S)-tetrahydrodipicolinate
Step 1 of 1: diaminopimelate dehydrogenase (EC 1.4.1.16). Genes: AWU67_10630 (A0A0X8E375), SAMN04489834_3056 (A0A1H1YE66)
  meso-2,6-diaminopimelate + NADP(+) + H2O = (S)-2-amino-6-oxoheptanedioate + NH4(+) + NADPH + H(+) [RHEA:13561]

Sub-pathway: LL-2,6-diaminopimelate from (S)-tetrahydrodipicolinate (succinylase route)
Step 1 of 3: 2,3,4,5-tetrahydropyridine-2,6-dicarboxylate N-succinyltransferase (EC 2.3.1.117). Genes: dapD (AWU67_09180, A0A0X8E2Q7), dapD (SAMN04489834_2738, A0A1H1X9W1)
  (S)-2,3,4,5-tetrahydrodipicolinate + succinyl-CoA + H2O = (S)-2-succinylamino-6-oxoheptanedioate + CoA [RHEA:17325]
Step 3 of 3: succinyl-diaminopimelate desuccinylase (EC 3.5.1.18). Genes: AWU67_10130 (A0A0X8E528)
  N-succinyl-(2S,6S)-2,6-diaminopimelate + H2O = (2S,6S)-2,6-diaminopimelate + succinate [RHEA:22608]

Sub-pathway: DL-2,6-diaminopimelate from LL-2,6-diaminopimelate
Step 1 of 1: diaminopimelate epimerase (EC 5.1.1.7). Genes: dapF (AWU67_08815, A0A0X8E3M8), dapF (SAMN04489834_2664, A0A1H1WZI5)
  (2S,6S)-2,6-diaminopimelate = meso-2,6-diaminopimelate [RHEA:15393]

Sub-pathway: L-lysine from DL-2,6-diaminopimelate
Step 1 of 1: diaminopimelate decarboxylase (EC 4.1.1.20). Genes: lysA (AWU67_02675, A0A109QWL3), lysA (SAMN04489834_1321, A0A1H1RHB3)
  meso-2,6-diaminopimelate + H(+) = L-lysine + CO2 [RHEA:15101]
